Regulon: Bradi1g00666 targets (part 1 of 2)
Species: Brachypodium distachyon
Database: PlantRegMap
Method: promoter scan with the factor's binding motif, no further support

Genes with the motif in their promoter (3819):
Bradi4g26275, Bradi1g33360, Bradi4g29216, Bradi4g20660, Bradi1g08525, Bradi1g63730, Bradi5g25920, Bradi4g37028, Bradi4g26625, Bradi1g32130, Bradi1g19486, Bradi2g33011, Bradi1g17410, Bradi3g58000, Bradi4g11055, Bradi4g21865, Bradi3g56400, Bradi1g44536, Bradi1g71735, Bradi2g42220, Bradi1g38928, Bradi1g21400, Bradi4g44190, Bradi4g41040, Bradi1g05217,
Bradi4g22988, Bradi4g10180, Bradi2g60640, Bradi4g30485, Bradi1g36371, Bradi2g33340, Bradi3g46130, Bradi1g72920, Bradi4g10621, Bradi1g19781, Bradi4g09253, Bradi4g12313, Bradi3g38714, Bradi5g00297, Bradi2g16896, Bradi3g45582, Bradi2g32890, Bradi1g36670, Bradi3g08680, Bradi2g35350, Bradi2g45175, Bradi3g11800, Bradi2g61420, Bradi4g32480, Bradi2g42897,
Bradi4g27454, Bradi4g13935, Bradi4g41870, Bradi1g21850, Bradi3g54380, Bradi2g01106, Bradi5g23947, Bradi4g25132, Bradi3g54000, Bradi2g62099, Bradi4g00363, Bradi2g03216, Bradi3g30156, Bradi3g46950, Bradi1g20067, Bradi4g32320, Bradi1g65325, Bradi3g52000, Bradi4g45430, Bradi4g33230, Bradi1g34230, Bradi4g32910, Bradi3g10760, Bradi3g08385, Bradi2g62410,
Bradi1g18750, Bradi2g01112, Bradi1g53790, Bradi3g48860, Bradi2g17730, Bradi4g27456, Bradi1g27516, Bradi2g13032, Bradi4g36916, Bradi1g38040, Bradi5g02996, Bradi1g18526, Bradi1g76617, Bradi3g53200, Bradi3g12696, Bradi4g11020, Bradi4g13525, Bradi4g42000, Bradi4g21611, Bradi4g01513, Bradi2g43359, Bradi5g22528, Bradi1g18185, Bradi3g17710, Bradi3g41415,
Bradi3g28870, Bradi4g21741, Bradi3g09880, Bradi4g10804, Bradi1g62200, Bradi5g00770, Bradi3g37551, Bradi5g06147, Bradi4g43070, Bradi1g20260, Bradi1g76707, Bradi5g24570, Bradi2g05202, Bradi3g41740, Bradi3g55000, Bradi4g01070, Bradi2g13157, Bradi3g22420, Bradi1g43110, Bradi5g16780, Bradi1g04477, Bradi3g41180, Bradi3g54372, Bradi4g40460, Bradi1g63495,
Bradi2g41490, Bradi1g20900, Bradi1g32726, Bradi2g37310, Bradi1g72445, Bradi1g48120, Bradi4g25670, Bradi3g44255, Bradi1g32317, Bradi1g54710, Bradi4g26437, Bradi1g06580, Bradi1g20620, Bradi4g07665, Bradi5g10416, Bradi2g50056, Bradi3g15097, Bradi3g39621, Bradi2g26305, Bradi4g29766, Bradi2g02647, Bradi4g42433, Bradi1g17360, Bradi2g37795, Bradi2g02250,
Bradi2g40473, Bradi1g34982, Bradi4g26571, Bradi2g61161, Bradi1g21337, Bradi3g02160, Bradi5g25240, Bradi1g77940, Bradi2g37621, Bradi2g07540, Bradi1g09216, Bradi3g30290, Bradi5g16690, Bradi1g53730, Bradi3g38200, Bradi3g61053, Bradi2g60740, Bradi4g23747, Bradi3g32410, Bradi3g27647, Bradi4g35204, Bradi4g43547, Bradi4g24822, Bradi4g23251, Bradi3g59880,
Bradi4g28165, Bradi3g10610, Bradi2g02980, Bradi3g34060, Bradi4g26250, Bradi1g68697, Bradi1g59340, Bradi1g64453, Bradi4g17951, Bradi3g42207, Bradi2g27908, Bradi1g27940, Bradi2g15520, Bradi1g15740, Bradi1g09080, Bradi4g28435, Bradi4g40280, Bradi3g05060, Bradi4g22180, Bradi4g01460, Bradi1g22187, Bradi4g10465, Bradi1g74940, Bradi4g28580, Bradi1g49550,
Bradi5g06580, Bradi4g31640, Bradi3g04880, Bradi3g47955, Bradi1g51990, Bradi4g20543, Bradi1g32475, Bradi4g32880, Bradi1g38874, Bradi2g53182, Bradi4g41480, Bradi1g68206, Bradi4g45410, Bradi1g42254, Bradi3g20190, Bradi2g13620, Bradi2g42143, Bradi3g05076, Bradi2g25800, Bradi1g68472, Bradi2g15606, Bradi3g43601, Bradi3g57027, Bradi2g46820, Bradi5g25691,
Bradi5g10970, Bradi3g13680, Bradi3g58107, Bradi1g31060, Bradi5g18950, Bradi3g28312, Bradi1g34281, Bradi1g59990, Bradi4g04656, Bradi2g59110, Bradi1g69393, Bradi1g66258, Bradi1g27314, Bradi3g38296, Bradi1g62277, Bradi1g61260, Bradi1g36977, Bradi5g05210, Bradi2g37792, Bradi1g26330, Bradi1g58951, Bradi4g26125, Bradi2g31907, Bradi5g13440, Bradi3g33800,
Bradi3g12485, Bradi1g18140, Bradi2g62566, Bradi1g47880, Bradi2g15840, Bradi3g45080, Bradi1g47743, Bradi2g40090, Bradi2g22640, Bradi3g46030, Bradi4g26317, Bradi4g39227, Bradi4g37500, Bradi2g01010, Bradi1g34500, Bradi2g22540, Bradi5g15200, Bradi4g15150, Bradi4g29102, Bradi4g41470, Bradi1g36816, Bradi5g03214, Bradi2g51221, Bradi3g07730, Bradi1g02137,
Bradi3g32490, Bradi2g03180, Bradi1g36290, Bradi3g37500, Bradi1g62740, Bradi1g51870, Bradi2g59836, Bradi5g10690, Bradi2g54441, Bradi1g19120, Bradi1g32821, Bradi5g15190, Bradi2g02261, Bradi3g36070, Bradi1g37850, Bradi2g31810, Bradi5g03010, Bradi1g47585, Bradi1g00278, Bradi4g06257, Bradi4g14111, Bradi4g39480, Bradi1g05180, Bradi2g57280, Bradi1g37000,
Bradi4g35390, Bradi3g31760, Bradi1g18180, Bradi1g03550, Bradi3g00932, Bradi4g13966, Bradi1g01936, Bradi1g65710, Bradi3g25528, Bradi2g35660, Bradi1g36536, Bradi5g22356, Bradi1g70150, Bradi4g40810, Bradi3g55210, Bradi1g01330, Bradi1g45551, Bradi1g29980, Bradi3g38385, Bradi1g12060, Bradi3g11492, Bradi1g09415, Bradi2g62418, Bradi5g11255, Bradi3g02257,
Bradi3g14783, Bradi2g08850, Bradi2g62320, Bradi2g37865, Bradi2g48431, Bradi1g46440, Bradi4g14160, Bradi2g42646, Bradi3g02670, Bradi4g13582, Bradi1g38010, Bradi5g00840, Bradi3g15910, Bradi3g10798, Bradi2g31172, Bradi1g56970, Bradi5g17560, Bradi4g11121, Bradi4g43117, Bradi1g51220, Bradi4g02575, Bradi5g02130, Bradi4g21811, Bradi3g51223, Bradi4g03415,
Bradi1g78670, Bradi3g47270, Bradi1g74250, Bradi4g06240, Bradi2g36564, Bradi4g22047, Bradi1g62700, Bradi4g11216, Bradi4g40890, Bradi3g26040, Bradi2g20490, Bradi2g35267, Bradi2g55660, Bradi2g28781, Bradi1g26815, Bradi1g19560, Bradi3g05115, Bradi2g22581, Bradi1g48820, Bradi2g16500, Bradi3g60762, Bradi4g37300, Bradi4g14061, Bradi2g14301, Bradi3g05181,
Bradi4g00330, Bradi2g05070, Bradi1g65920, Bradi3g13636, Bradi4g03494, Bradi1g59020, Bradi4g01035, Bradi3g15660, Bradi1g50190, Bradi1g47160, Bradi3g42633, Bradi3g17930, Bradi2g10311, Bradi3g19300, Bradi4g28097, Bradi5g10450, Bradi1g14670, Bradi1g75360, Bradi4g17400, Bradi1g47510, Bradi3g49600, Bradi1g50250, Bradi3g17992, Bradi3g04140, Bradi2g05990,
Bradi2g10211, Bradi5g20482, Bradi2g40953, Bradi4g17464, Bradi1g44420, Bradi1g31112, Bradi2g22585, Bradi1g21962, Bradi3g19712, Bradi2g02432, Bradi1g69400, Bradi5g11925, Bradi1g46367, Bradi2g09540, Bradi1g77980, Bradi1g50450, Bradi3g23310, Bradi3g36775, Bradi2g31075, Bradi2g57694, Bradi2g50610, Bradi4g25482, Bradi1g05990, Bradi1g63810, Bradi2g38114,
Bradi4g42037, Bradi2g09980, Bradi1g16560, Bradi3g29870, Bradi4g41200, Bradi5g01950, Bradi4g44050, Bradi2g02519, Bradi5g27570, Bradi1g52000, Bradi2g26214, Bradi1g09020, Bradi1g74287, Bradi1g00567, Bradi1g38760, Bradi1g72530, Bradi2g35578, Bradi5g25278, Bradi3g22600, Bradi4g32815, Bradi3g18275, Bradi1g08940, Bradi3g48345, Bradi3g18640, Bradi2g40906,
Bradi1g50460, Bradi3g01240, Bradi4g43180, Bradi3g53601, Bradi2g14801, Bradi5g09126, Bradi3g28513, Bradi4g25797, Bradi3g25925, Bradi2g26145, Bradi2g13297, Bradi1g21730, Bradi3g04681, Bradi3g42080, Bradi1g55690, Bradi5g10290, Bradi2g20430, Bradi2g41890, Bradi3g34590, Bradi2g60530, Bradi2g17899, Bradi4g38200, Bradi2g43670, Bradi3g18357, Bradi2g18573,
Bradi3g21588, Bradi3g42713, Bradi1g49253, Bradi1g04830, Bradi2g03631, Bradi3g36174, Bradi3g06487, Bradi2g36490, Bradi2g11195, Bradi1g56086, Bradi4g05690, Bradi4g00200, Bradi3g41330, Bradi3g18451, Bradi2g05955, Bradi1g31307, Bradi3g04130, Bradi2g57692, Bradi5g05967, Bradi1g12477, Bradi5g14480, Bradi1g12431, Bradi2g18943, Bradi1g24667, Bradi1g73096,
Bradi2g57130, Bradi1g52170, Bradi3g20620, Bradi1g16880, Bradi1g52650, Bradi1g17740, Bradi5g18220, Bradi3g57050, Bradi1g59795, Bradi4g13529, Bradi4g30075, Bradi3g16700, Bradi4g31790, Bradi2g13823, Bradi1g61820, Bradi2g40030, Bradi4g07595, Bradi1g50220, Bradi4g42430, Bradi3g38045, Bradi1g67083, Bradi4g00772, Bradi3g01201, Bradi1g22520, Bradi1g13290,
Bradi1g47563, Bradi3g03810, Bradi2g40139, Bradi3g51245, Bradi1g23297, Bradi4g26070, Bradi1g27191, Bradi1g00284, Bradi2g33995, Bradi3g02270, Bradi4g31630, Bradi2g36893, Bradi4g29760, Bradi3g21541, Bradi3g30127, Bradi1g56180, Bradi4g09860, Bradi1g04229, Bradi4g10441, Bradi3g19890, Bradi1g74997, Bradi3g55900, Bradi3g07877, Bradi1g54840, Bradi1g29697,
Bradi3g57130, Bradi4g05860, Bradi1g48632, Bradi1g43830, Bradi1g28315, Bradi1g37967, Bradi4g03260, Bradi1g38889, Bradi2g01937, Bradi3g11024, Bradi2g42806, Bradi4g13206, Bradi4g14980, Bradi3g02226, Bradi4g30325, Bradi1g76716, Bradi1g71833, Bradi4g01117, Bradi3g44230, Bradi1g44010, Bradi1g58615, Bradi3g27210, Bradi1g63660, Bradi2g19147, Bradi3g32427,
Bradi4g41765, Bradi2g54814, Bradi2g14850, Bradi4g39790, Bradi1g52554, Bradi1g76630, Bradi3g40736, Bradi5g07210, Bradi1g31721, Bradi2g35790, Bradi4g33930, Bradi3g56780, Bradi2g60357, Bradi4g29008, Bradi1g60316, Bradi3g04611, Bradi1g33130, Bradi1g47582, Bradi4g12847, Bradi1g20423, Bradi3g45005, Bradi3g53290, Bradi4g25510, Bradi2g31830, Bradi1g52470,
Bradi1g19060, Bradi4g09976, Bradi1g09870, Bradi2g18710, Bradi4g15112, Bradi1g22070, Bradi4g20650, Bradi2g31220, Bradi2g31740, Bradi2g27945, Bradi4g00800, Bradi1g48705, Bradi4g06746, Bradi1g33266, Bradi2g32930, Bradi3g59992, Bradi3g17770, Bradi1g35905, Bradi1g74877, Bradi2g39491, Bradi5g10820, Bradi3g48210, Bradi4g43620, Bradi4g08430, Bradi4g33030,
Bradi1g46070, Bradi4g41942, Bradi3g57917, Bradi4g05917, Bradi3g09690, Bradi2g49920, Bradi4g07888, Bradi4g25130, Bradi4g02070, Bradi3g47652, Bradi2g06390, Bradi3g07270, Bradi5g24640, Bradi1g58956, Bradi1g29083, Bradi3g46151, Bradi1g37485, Bradi2g16663, Bradi2g15681, Bradi4g20240, Bradi3g34835, Bradi2g48920, Bradi3g44143, Bradi2g14760, Bradi4g18491,
Bradi5g03460, Bradi2g47406, Bradi3g02190, Bradi2g61365, Bradi5g03361, Bradi4g01280, Bradi3g27067, Bradi2g40516, Bradi2g05177, Bradi3g45910, Bradi3g10750, Bradi4g28700, Bradi4g39210, Bradi3g48470, Bradi3g32793, Bradi1g58102, Bradi2g26840, Bradi1g32270, Bradi4g03180, Bradi2g25590, Bradi3g12497, Bradi4g17233, Bradi4g06137, Bradi5g26650, Bradi4g43538,
Bradi5g17800, Bradi1g39090, Bradi5g07740, Bradi3g45070, Bradi2g03220, Bradi4g33717, Bradi2g20897, Bradi4g23834, Bradi1g36169, Bradi3g47440, Bradi3g17756, Bradi1g15920, Bradi1g47650, Bradi1g17371, Bradi1g62585, Bradi3g36050, Bradi1g30040, Bradi1g72856, Bradi1g33390, Bradi5g00590, Bradi1g56057, Bradi3g32551, Bradi2g05080, Bradi3g04604, Bradi2g08666,
Bradi3g10342, Bradi1g14050, Bradi1g26603, Bradi2g26964, Bradi5g14325, Bradi1g35612, Bradi1g43995, Bradi1g49760, Bradi3g14891, Bradi5g26531, Bradi5g03644, Bradi1g21250, Bradi2g11307, Bradi3g03210, Bradi4g24770, Bradi2g46043, Bradi2g33030, Bradi1g26270, Bradi2g36067, Bradi5g24250, Bradi5g24873, Bradi4g16428, Bradi5g22205, Bradi4g22700, Bradi2g38770,
Bradi1g28926, Bradi1g51640, Bradi1g34807, Bradi2g61835, Bradi2g59115, Bradi3g00066, Bradi3g26846, Bradi2g13500, Bradi5g07321, Bradi1g57090, Bradi1g41850, Bradi2g38877, Bradi2g25255, Bradi1g43637, Bradi3g56972, Bradi2g04628, Bradi1g48870, Bradi2g42910, Bradi1g50407, Bradi4g32820, Bradi3g09870, Bradi1g46543, Bradi4g19975, Bradi3g00387, Bradi1g53756,
Bradi1g60150, Bradi4g07945, Bradi3g21620, Bradi1g50522, Bradi3g01980, Bradi5g14836, Bradi1g21390, Bradi2g19723, Bradi3g21220, Bradi3g50213, Bradi3g25640, Bradi2g16520, Bradi2g58565, Bradi2g19211, Bradi2g08585, Bradi1g37544, Bradi3g40460, Bradi3g03587, Bradi1g07027, Bradi3g46070, Bradi4g02280, Bradi2g17886, Bradi3g13270, Bradi2g14082, Bradi3g55400,
Bradi2g17054, Bradi3g53770, Bradi4g34065, Bradi4g36957, Bradi3g21500, Bradi4g22015, Bradi2g01726, Bradi1g16620, Bradi1g48173, Bradi5g08813, Bradi1g00630, Bradi4g02256, Bradi4g06630, Bradi4g38500, Bradi3g33790, Bradi2g01135, Bradi3g38410, Bradi1g53140, Bradi3g15593, Bradi4g27797, Bradi2g15152, Bradi1g63880, Bradi4g06520, Bradi4g35570, Bradi2g49030,
Bradi2g60252, Bradi2g12290, Bradi1g64040, Bradi4g17287, Bradi1g06511, Bradi2g30460, Bradi4g05074, Bradi1g54787, Bradi1g76490, Bradi1g19260, Bradi3g54597, Bradi3g15844, Bradi2g41950, Bradi2g09007, Bradi3g10937, Bradi3g33405, Bradi1g18793, Bradi1g60160, Bradi1g49202, Bradi2g24056, Bradi1g34846, Bradi2g59890, Bradi3g54578, Bradi1g51045, Bradi3g19450,
Bradi5g27560, Bradi2g33323, Bradi4g23585, Bradi2g25114, Bradi1g27442, Bradi1g04490, Bradi2g25117, Bradi4g24445, Bradi2g20165, Bradi2g16090, Bradi5g12670, Bradi4g08550, Bradi4g16310, Bradi4g26342, Bradi2g01692, Bradi2g16875, Bradi3g26498, Bradi2g06885, Bradi2g57486, Bradi5g04563, Bradi1g51583, Bradi4g44240, Bradi2g15710, Bradi4g09240, Bradi1g39436,
Bradi3g57000, Bradi4g02324, Bradi2g31920, Bradi4g16104, Bradi5g08366, Bradi1g28136, Bradi2g62572, Bradi2g05777, Bradi1g43883, Bradi3g16030, Bradi4g24707, Bradi4g27550, Bradi2g58332, Bradi1g75492, Bradi1g11890, Bradi2g01698, Bradi5g20677, Bradi1g61440, Bradi4g14625, Bradi1g30891, Bradi4g24906, Bradi5g11904, Bradi4g40479, Bradi4g40473, Bradi3g35723,
Bradi1g22200, Bradi5g20190, Bradi4g33100, Bradi1g41775, Bradi1g37453, Bradi1g68620, Bradi1g28031, Bradi3g06840, Bradi3g14570, Bradi3g02806, Bradi1g58450, Bradi4g05810, Bradi2g47380, Bradi3g46040, Bradi2g26450, Bradi1g58857, Bradi2g22269, Bradi5g02625, Bradi1g70480, Bradi1g66323, Bradi1g21843, Bradi1g72500, Bradi2g26633, Bradi3g12847, Bradi3g48030,
Bradi5g11682, Bradi1g33801, Bradi1g05080, Bradi1g60594, Bradi1g58166, Bradi4g30587, Bradi3g10887, Bradi2g07145, Bradi1g58271, Bradi1g16602, Bradi4g36540, Bradi3g04947, Bradi1g45347, Bradi4g25630, Bradi3g03780, Bradi1g71781, Bradi3g55885, Bradi3g00245, Bradi1g38730, Bradi1g24190, Bradi4g35655, Bradi1g26015, Bradi1g45591, Bradi1g19483, Bradi4g00720,
Bradi3g51781, Bradi3g40870, Bradi2g40880, Bradi2g36100, Bradi4g24731, Bradi1g55166, Bradi1g42550, Bradi5g03350, Bradi1g65800, Bradi4g01190, Bradi5g01482, Bradi1g78717, Bradi2g40582, Bradi3g23365, Bradi2g31820, Bradi4g07930, Bradi3g48970, Bradi3g56421, Bradi1g45011, Bradi3g22560, Bradi2g20640, Bradi1g50313, Bradi1g47340, Bradi3g16967, Bradi4g11880,
Bradi2g12400, Bradi2g02041, Bradi3g48330, Bradi2g05094, Bradi4g44385, Bradi5g02324, Bradi2g36370, Bradi3g01940, Bradi2g07920, Bradi5g24152, Bradi1g05371, Bradi1g30845, Bradi5g10851, Bradi1g60941, Bradi1g58250, Bradi3g16106, Bradi3g38517, Bradi3g44993, Bradi3g52460, Bradi4g20849, Bradi3g40377, Bradi3g02397, Bradi4g05903, Bradi1g55751, Bradi1g45806,
Bradi1g47080, Bradi1g02185, Bradi1g14093, Bradi1g38577, Bradi4g35642, Bradi1g25050, Bradi4g45200, Bradi1g49050, Bradi4g15380, Bradi2g59790, Bradi5g22532, Bradi1g54750, Bradi3g47610, Bradi1g55517, Bradi3g16470, Bradi5g20650, Bradi1g29260, Bradi1g30337, Bradi5g06357, Bradi3g31150, Bradi3g00900, Bradi4g45065, Bradi3g17560, Bradi1g66340, Bradi1g39520,
Bradi2g48367, Bradi4g26888, Bradi1g58810, Bradi4g44205, Bradi1g14493, Bradi4g30260, Bradi2g53020, Bradi2g00831, Bradi5g26100, Bradi4g05976, Bradi3g07340, Bradi2g03390, Bradi4g42087, Bradi3g56100, Bradi3g11042, Bradi4g29140, Bradi2g09550, Bradi2g27197, Bradi4g24807, Bradi2g59315, Bradi4g10105, Bradi5g22000, Bradi2g59660, Bradi4g09948, Bradi1g02590,
Bradi4g00550, Bradi3g43735, Bradi1g78270, Bradi1g65501, Bradi1g42320, Bradi3g14662, Bradi5g24630, Bradi1g69810, Bradi1g12210, Bradi5g19530, Bradi5g13305, Bradi1g40206, Bradi1g57190, Bradi2g26117, Bradi3g38550, Bradi5g03624, Bradi1g42030, Bradi2g07284, Bradi1g30283, Bradi3g27232, Bradi4g01580, Bradi4g20750, Bradi1g56546, Bradi2g01360, Bradi5g10336,
Bradi1g01338, Bradi2g60920, Bradi1g58335, Bradi3g41200, Bradi1g74371, Bradi3g46480, Bradi1g53990, Bradi1g33055, Bradi1g10380, Bradi3g24680, Bradi3g28834, Bradi2g02920, Bradi3g20560, Bradi3g05685, Bradi1g74270, Bradi2g24717, Bradi1g16170, Bradi4g06810, Bradi5g26835, Bradi4g21862, Bradi2g59850, Bradi4g44110, Bradi4g26510, Bradi5g18688, Bradi2g00440,
Bradi1g36880, Bradi1g52440, Bradi3g44677, Bradi4g23550, Bradi2g11370, Bradi3g37325, Bradi2g51565, Bradi1g58040, Bradi2g36592, Bradi4g00530, Bradi2g35707, Bradi5g00880, Bradi3g17216, Bradi2g12870, Bradi1g30648, Bradi2g02621, Bradi2g00467, Bradi4g23963, Bradi3g13467, Bradi4g39742, Bradi1g45660, Bradi3g56230, Bradi1g19030, Bradi4g10332, Bradi3g03578,
Bradi1g48785, Bradi2g09030, Bradi1g53370, Bradi1g36435, Bradi4g16720, Bradi1g69136, Bradi1g15496, Bradi1g47690, Bradi2g39622, Bradi2g32981, Bradi3g40773, Bradi1g25670, Bradi1g74000, Bradi2g18339, Bradi1g60846, Bradi4g43400, Bradi3g49570, Bradi2g47267, Bradi5g12285, Bradi2g28427, Bradi1g21930, Bradi3g44540, Bradi4g42496, Bradi1g21030, Bradi4g29400,
Bradi3g21565, Bradi3g55460, Bradi2g21120, Bradi2g37796, Bradi2g51280, Bradi2g03985, Bradi4g05830, Bradi1g73883, Bradi4g44730, Bradi4g38242, Bradi2g48810, Bradi1g53936, Bradi4g00713, Bradi4g24670, Bradi1g71760, Bradi2g48670, Bradi1g32390, Bradi2g05357, Bradi3g21270, Bradi3g36433, Bradi4g35500, Bradi3g20597, Bradi1g49090, Bradi5g20910, Bradi2g61777,
Bradi4g27690, Bradi2g20606, Bradi1g59910, Bradi3g54870, Bradi1g50920, Bradi3g56980, Bradi2g20670, Bradi2g05350, Bradi4g08110, Bradi2g60256, Bradi1g32636, Bradi4g26590, Bradi1g75877, Bradi5g02218, Bradi3g04890, Bradi1g42375, Bradi4g12177, Bradi3g37420, Bradi1g10950, Bradi2g51460, Bradi2g11910, Bradi4g13770, Bradi3g60430, Bradi1g74200, Bradi1g42548,
Bradi5g11887, Bradi1g37576, Bradi3g03440, Bradi2g45987, Bradi1g68020, Bradi1g57841, Bradi4g30096, Bradi4g35611, Bradi4g09940, Bradi1g34760, Bradi1g30720, Bradi1g42770, Bradi1g07080, Bradi1g58767, Bradi2g00456, Bradi5g06127, Bradi3g46657, Bradi1g44750, Bradi1g68912, Bradi4g40197, Bradi1g58596, Bradi5g17600, Bradi4g16682, Bradi3g38169, Bradi4g45531,
Bradi3g14907, Bradi2g48860, Bradi1g03450, Bradi1g20170, Bradi3g32910, Bradi4g21652, Bradi1g51592, Bradi3g00184, Bradi2g49257, Bradi3g35517, Bradi3g18720, Bradi4g02877, Bradi4g30430, Bradi5g08950, Bradi2g39330, Bradi2g50927, Bradi1g66000, Bradi3g11090, Bradi4g42646, Bradi2g38960, Bradi1g29471, Bradi4g29752, Bradi2g03410, Bradi3g09530, Bradi3g20110,
Bradi1g58566, Bradi3g45434, Bradi1g18702, Bradi1g58694, Bradi1g49570, Bradi2g62710, Bradi1g34780, Bradi3g02290, Bradi1g18635, Bradi4g15735, Bradi3g36130, Bradi1g30667, Bradi1g32070, Bradi4g23266, Bradi1g73100, Bradi5g10700, Bradi2g20580, Bradi2g41160, Bradi4g13130, Bradi1g58255, Bradi1g12560, Bradi2g40785, Bradi1g46931, Bradi2g54595, Bradi2g32560,
Bradi3g17400, Bradi4g27830, Bradi3g42920, Bradi2g31276, Bradi1g77312, Bradi1g64817, Bradi5g25110, Bradi3g03926, Bradi1g41640, Bradi2g31735, Bradi3g29740, Bradi4g07637, Bradi5g01934, Bradi2g13145, Bradi1g30900, Bradi2g10681, Bradi2g02080, Bradi3g06610, Bradi4g34956, Bradi3g55230, Bradi3g02140, Bradi1g57430, Bradi5g25680, Bradi1g53830, Bradi1g56660,
Bradi4g42160, Bradi4g05034, Bradi3g18765, Bradi5g25113, Bradi3g13007, Bradi1g38227, Bradi3g14943, Bradi4g34918, Bradi4g16755, Bradi2g13280, Bradi1g05247, Bradi1g14425, Bradi1g66262, Bradi3g02810, Bradi4g09265, Bradi2g35300, Bradi3g17056, Bradi3g42370, Bradi2g09480, Bradi5g19471, Bradi2g51410, Bradi4g05781, Bradi4g01595, Bradi1g51807, Bradi3g16522,
Bradi5g26966, Bradi4g13371, Bradi3g03230, Bradi4g13588, Bradi2g04193, Bradi3g44280, Bradi4g13777, Bradi2g16190, Bradi1g45695, Bradi5g17419, Bradi1g34300, Bradi4g43517, Bradi1g01598, Bradi4g06890, Bradi4g03750, Bradi1g52360, Bradi5g20490, Bradi3g47364, Bradi1g17390, Bradi1g44293, Bradi1g43190, Bradi1g15390, Bradi1g27846, Bradi3g59713, Bradi1g13920,
Bradi2g38726, Bradi1g71624, Bradi3g43536, Bradi2g36950, Bradi4g09016, Bradi4g35530, Bradi4g23511, Bradi5g20113, Bradi2g28153, Bradi3g06660, Bradi1g43116, Bradi5g08853, Bradi3g56855, Bradi3g42900, Bradi2g01702, Bradi4g21092, Bradi2g38192, Bradi1g24630, Bradi4g16516, Bradi5g04111, Bradi3g09570, Bradi2g31900, Bradi1g44422, Bradi1g65180, Bradi3g14580,
Bradi4g06460, Bradi3g48744, Bradi4g14495, Bradi1g54545, Bradi2g32957, Bradi3g59220, Bradi4g42407, Bradi1g48939, Bradi2g07082, Bradi2g23134, Bradi4g13460, Bradi1g42404, Bradi1g38837, Bradi1g59060, Bradi2g08540, Bradi1g03400, Bradi5g12303, Bradi3g10733, Bradi1g24560, Bradi3g44262, Bradi3g44030, Bradi2g07400, Bradi5g15523, Bradi4g36900, Bradi4g09070,
Bradi3g22046, Bradi2g52930, Bradi5g25175, Bradi3g18745, Bradi2g08160, Bradi3g42925, Bradi5g12640, Bradi1g23180, Bradi3g08225, Bradi1g47407, Bradi2g08652, Bradi4g11900, Bradi3g46510, Bradi1g47660, Bradi1g53652, Bradi2g49100, Bradi1g06810, Bradi1g14660, Bradi4g15781, Bradi1g45886, Bradi2g54177, Bradi3g14520, Bradi5g23285, Bradi4g35250, Bradi1g05276,
Bradi4g04560, Bradi2g59093, Bradi2g15700, Bradi3g20170, Bradi3g60090, Bradi5g26808, Bradi1g11390, Bradi1g69917, Bradi3g38831, Bradi1g34793, Bradi1g61286, Bradi1g14190, Bradi1g69446, Bradi1g40435, Bradi3g19850, Bradi2g43971, Bradi2g61950, Bradi1g08900, Bradi5g22200, Bradi2g60850, Bradi2g35510, Bradi1g20190, Bradi2g37587, Bradi1g55354, Bradi5g21820,
Bradi3g13460, Bradi1g78726, Bradi4g02960, Bradi1g31357, Bradi1g39510, Bradi2g51517, Bradi3g36955, Bradi1g18531, Bradi4g38540, Bradi4g23380, Bradi2g00940, Bradi3g07090, Bradi1g39101, Bradi4g36954, Bradi3g46060, Bradi1g63470, Bradi2g24840, Bradi4g38860, Bradi3g00830, Bradi5g25370, Bradi2g60464, Bradi1g70090, Bradi2g26355, Bradi1g11110, Bradi4g09230,
Bradi5g16253, Bradi1g74240, Bradi4g03150, Bradi4g14037, Bradi2g38010, Bradi3g03824, Bradi1g72900, Bradi4g44060, Bradi2g03230, Bradi1g71770, Bradi2g08905, Bradi1g10475, Bradi5g10904, Bradi2g16045, Bradi2g62690, Bradi3g51860, Bradi4g15480, Bradi4g09557, Bradi1g62264, Bradi4g13528, Bradi1g23851, Bradi2g07530, Bradi2g11670, Bradi1g00607, Bradi4g43290,
Bradi2g53880, Bradi4g44720, Bradi4g16443, Bradi2g04240, Bradi1g26746, Bradi3g29333, Bradi3g11203, Bradi1g45113, Bradi3g06860, Bradi4g05095, Bradi1g21115, Bradi1g61695, Bradi1g70050, Bradi3g22687, Bradi2g27700, Bradi2g50960, Bradi1g52480, Bradi4g13867, Bradi4g38090, Bradi4g04600, Bradi4g25860, Bradi1g22560, Bradi1g08607, Bradi3g48990, Bradi1g68255,
Bradi2g25745, Bradi1g62561, Bradi5g12650, Bradi4g26681, Bradi1g48525, Bradi3g28992, Bradi5g13537, Bradi2g20540, Bradi2g00860, Bradi3g43090, Bradi3g60890, Bradi1g02165, Bradi1g17630, Bradi3g34495, Bradi3g03236, Bradi1g69010, Bradi1g77360, Bradi2g32908, Bradi4g11380, Bradi2g04390, Bradi4g23217, Bradi4g31760, Bradi2g01520, Bradi1g58802, Bradi3g50045,
Bradi3g39250, Bradi2g61277, Bradi4g18945, Bradi2g59964, Bradi1g45812, Bradi1g55515, Bradi3g40070, Bradi2g58317, Bradi1g58254, Bradi4g03097, Bradi5g23010, Bradi4g37040, Bradi4g42245, Bradi3g29730, Bradi2g38163, Bradi3g18754, Bradi1g55790, Bradi3g13850, Bradi1g03340, Bradi2g59650, Bradi3g00555, Bradi4g27423, Bradi5g07365, Bradi1g29690, Bradi1g75910,
Bradi2g42320, Bradi1g58790, Bradi4g28521, Bradi3g05550, Bradi2g11135, Bradi5g14580, Bradi2g26515, Bradi1g44385, Bradi3g21390, Bradi1g21890, Bradi1g65760, Bradi1g36190, Bradi3g54409, Bradi3g27933, Bradi1g35400, Bradi1g65254, Bradi2g25837, Bradi3g40610, Bradi4g00700, Bradi4g37263, Bradi1g01680, Bradi3g24450, Bradi4g44820, Bradi3g01360, Bradi1g08421,
Bradi3g59470, Bradi1g51257, Bradi1g59735, Bradi1g62180, Bradi1g28300, Bradi4g13375, Bradi4g42445, Bradi5g21200, Bradi1g06870, Bradi4g01590, Bradi4g09312, Bradi3g40720, Bradi4g06180, Bradi1g02180, Bradi3g60956, Bradi1g42410, Bradi5g21300, Bradi4g33310, Bradi2g45086, Bradi2g13153, Bradi1g76340, Bradi5g26332, Bradi3g29590, Bradi2g13430, Bradi3g22740,
Bradi3g59247, Bradi1g25270, Bradi3g50857, Bradi1g49260, Bradi4g43820, Bradi3g30106, Bradi1g49560, Bradi3g43800, Bradi2g19188, Bradi1g17716, Bradi1g61771, Bradi1g30580, Bradi3g51690, Bradi4g22750, Bradi4g12260, Bradi2g52540, Bradi5g14070, Bradi1g72811, Bradi5g11305, Bradi1g61036, Bradi4g34070, Bradi4g09180, Bradi3g34980, Bradi2g07586, Bradi2g50962,
Bradi4g02293, Bradi3g32583, Bradi4g41810, Bradi1g53753, Bradi3g30448, Bradi4g17308, Bradi1g17150, Bradi2g55360, Bradi5g20461, Bradi1g32219, Bradi3g44863, Bradi1g04740, Bradi4g39526, Bradi2g42372, Bradi4g45030, Bradi2g08380, Bradi2g35450, Bradi5g12630, Bradi2g32240, Bradi4g10130, Bradi2g36801, Bradi4g28690, Bradi1g13635, Bradi5g04730, Bradi5g27596,
Bradi4g11810, Bradi4g13490, Bradi1g51817, Bradi1g49820, Bradi1g07090, Bradi4g45080, Bradi3g55009, Bradi2g16175, Bradi1g66770, Bradi3g27537, Bradi1g50950, Bradi1g03100, Bradi1g15230, Bradi2g07668, Bradi4g26910, Bradi5g02952, Bradi3g49120, Bradi4g25730, Bradi2g03617, Bradi4g30276, Bradi3g00780, Bradi5g22117, Bradi3g27170, Bradi3g05071, Bradi2g33263,
Bradi4g08900, Bradi3g27735, Bradi2g02500, Bradi3g40170, Bradi2g26287, Bradi4g36740, Bradi2g13426, Bradi4g01717, Bradi4g13802, Bradi4g37185, Bradi4g32100, Bradi4g10013, Bradi1g59056, Bradi1g50650, Bradi1g75440, Bradi1g13560, Bradi3g21093, Bradi3g55660, Bradi3g04370, Bradi2g41294, Bradi2g17064, Bradi1g29060, Bradi2g38791, Bradi2g30321, Bradi2g09240,
Bradi1g31940, Bradi2g61570, Bradi2g01180, Bradi1g66740, Bradi5g13687, Bradi4g30827, Bradi1g48286, Bradi2g27914, Bradi5g21510, Bradi1g47570, Bradi1g45780, Bradi3g31140, Bradi1g23365, Bradi1g46750, Bradi2g31693, Bradi2g59047, Bradi3g41140, Bradi2g10861, Bradi5g03661, Bradi1g37490, Bradi4g42535, Bradi2g16005, Bradi4g03220, Bradi1g15070, Bradi3g54807,
Bradi1g43940, Bradi4g44690, Bradi3g26275, Bradi4g11137, Bradi4g05856, Bradi1g48950, Bradi3g32770, Bradi1g44530, Bradi1g00222, Bradi4g38048, Bradi5g23932, Bradi1g54270, Bradi3g56087, Bradi1g74962, Bradi1g50470, Bradi1g33457, Bradi2g39120, Bradi1g69935, Bradi3g19347, Bradi2g28546, Bradi1g56530, Bradi2g43260, Bradi1g45354, Bradi3g03550, Bradi5g16115,
Bradi1g71057, Bradi1g34543, Bradi2g14640, Bradi2g25960, Bradi3g22365, Bradi5g17960, Bradi1g72092, Bradi1g24368, Bradi4g14957, Bradi1g59130, Bradi3g22115, Bradi2g41430, Bradi1g17745, Bradi3g01143, Bradi2g61500, Bradi3g18330, Bradi1g54931, Bradi5g14701, Bradi3g06597, Bradi5g23520, Bradi3g15400, Bradi3g47280, Bradi1g09280, Bradi1g44860, Bradi3g57700,
Bradi4g20761, Bradi1g26755, Bradi2g11395, Bradi4g06611, Bradi4g12015, Bradi2g04940, Bradi2g08960, Bradi5g16680, Bradi2g29149, Bradi3g50780, Bradi3g11512, Bradi1g53430, Bradi3g18070, Bradi1g17230, Bradi1g28586, Bradi5g12287, Bradi3g38342, Bradi1g49045, Bradi1g29000, Bradi3g50406, Bradi3g54280, Bradi1g54890, Bradi2g01157, Bradi4g15450, Bradi2g60541,
Bradi3g40715, Bradi3g54350, Bradi1g56595, Bradi3g43205, Bradi1g63160, Bradi5g23386, Bradi4g09872, Bradi1g17340, Bradi2g61110, Bradi3g32600, Bradi1g70657, Bradi4g33168, Bradi1g32100, Bradi1g13777, Bradi3g09414, Bradi4g31930, Bradi2g08856, Bradi4g30570, Bradi4g17150, Bradi4g07551, Bradi4g26420, Bradi4g34207, Bradi3g45470, Bradi1g70965, Bradi2g10130,
Bradi1g00400, Bradi3g47027, Bradi3g48875, Bradi3g24710, Bradi4g26525, Bradi4g30240, Bradi2g41330, Bradi2g03420, Bradi3g32263, Bradi2g14610, Bradi3g02480, Bradi2g40807, Bradi2g00470, Bradi5g01630, Bradi2g38183, Bradi2g51340, Bradi1g03965, Bradi4g29580, Bradi1g31615, Bradi1g04290, Bradi4g16690, Bradi3g35752, Bradi2g55850, Bradi5g20422, Bradi4g12173,
Bradi3g54880, Bradi3g55700, Bradi2g39865, Bradi1g14620, Bradi4g37140, Bradi4g11347, Bradi1g00880, Bradi2g17620, Bradi5g26880, Bradi4g04691, Bradi2g55924, Bradi1g28737, Bradi3g10210, Bradi1g41990, Bradi1g38420, Bradi1g43300, Bradi1g16660, Bradi1g01420, Bradi3g53710, Bradi4g26640, Bradi1g13300, Bradi2g01102, Bradi1g52100, Bradi4g10338, Bradi4g34170,
Bradi3g05950, Bradi1g08340, Bradi5g22890, Bradi1g22556, Bradi3g28030, Bradi3g01760, Bradi2g16480, Bradi3g41950, Bradi2g45110, Bradi3g01370, Bradi2g33136, Bradi3g35347, Bradi5g09575, Bradi1g56580, Bradi4g21273, Bradi4g25143, Bradi3g55050, Bradi1g24170, Bradi5g10432, Bradi5g02833, Bradi4g37670, Bradi1g65782, Bradi4g44330, Bradi1g48620, Bradi2g57720,
Bradi4g44145, Bradi5g00806, Bradi4g31900, Bradi3g44370, Bradi4g14010, Bradi1g13223, Bradi5g19857, Bradi1g33171, Bradi5g00676, Bradi1g33430, Bradi2g10180, Bradi4g07997, Bradi1g04940, Bradi1g07630, Bradi3g27074, Bradi1g02290, Bradi2g02660, Bradi5g03002, Bradi3g20640, Bradi1g43271, Bradi1g01910, Bradi2g18580, Bradi4g26940, Bradi41430s00100, Bradi3g54440
